Pathway: Nucleotide excision repair - Mastomys coucha (southern multimammate mouse)
KEGG pathway mcoc03420
Organism: Mastomys coucha (southern multimammate mouse) (Eukaryotes > Animals > Mammals > Rodents)
Genes are placed on KEGG's reference pathway by orthology. The organism may not use every step.
Class: Genetic Information Processing > Replication and repair

Genes:
* Cdk7 (116083719): cyclin-dependent kinase 7 [K02202; EC 2.7.11.22, 2.7.11.23]
* Pole (116068122): DNA polymerase epsilon catalytic subunit A [K02324; EC 2.7.7.7]
* Pole2 (116079777): DNA polymerase epsilon subunit 2 [K02325; EC 2.7.7.7]
* Pole3 (116096114): DNA polymerase epsilon subunit 3 [K02326; EC 2.7.7.7]
* Pold1 (116102136): DNA polymerase delta catalytic subunit [K02327; EC 2.7.7.7]
* Pold2 (116069273): DNA polymerase delta subunit 2 [K02328]
* Polr2a (116078993): DNA-directed RNA polymerase II subunit RPB1 [K03006; EC 2.7.7.6]
* Polr2l (116103229): DNA-directed RNA polymerases I, II, and III subunit RPABC5 [K03007]
* Polr2j (116068560): DNA-directed RNA polymerase II subunit RPB11-a [K03008]
* Polr2k (116081810): LOW QUALITY PROTEIN: DNA-directed RNA polymerases I, II, and III subunit RPABC4 [K03009]
* Polr2b (116071323): DNA-directed RNA polymerase II subunit RPB2 [K03010; EC 2.7.7.6]
* Polr2c (116069917): DNA-directed RNA polymerase II subunit RPB3 [K03011]
* Polr2d (116086941): DNA-directed RNA polymerase II subunit RPB4 [K03012]
* Polr2e (116076266): DNA-directed RNA polymerases I, II, and III subunit RPABC1 [K03013]
* Polr2f (116075818): DNA-directed RNA polymerases I, II, and III subunit RPABC2 [K03014]
* Polr2g (116103515): DNA-directed RNA polymerase II subunit RPB7 isoform X1 [K03015]
* Polr2h (116085734): DNA-directed RNA polymerases I, II, and III subunit RPABC3 [K03016]
* Polr2i (116101966): DNA-directed RNA polymerase II subunit RPB9 [K03017]
* Gtf2h1 (116102252): general transcription factor IIH subunit 1 [K03141]
* Gtf2h2c (116083337): general transcription factor IIH subunit 2-like protein isoform X1 [K03142]
* Gtf2h3 (116068437): general transcription factor IIH subunit 3 [K03143]
* Gtf2h4 (116074608): general transcription factor IIH subunit 4 [K03144]
* Pold3 (116102636): DNA polymerase delta subunit 3 isoform X1 [K03504]
* Pold4 (116103328): DNA polymerase delta subunit 4 [K03505]
* Pole4 (116099116): DNA polymerase epsilon subunit 4 isoform X1 [K03506; EC 2.7.7.7]
* Rbx1 (116076358): E3 ubiquitin-protein ligase RBX1 [K03868; EC 2.3.2.32]
* Pcna (116090975): proliferating cell nuclear antigen [K04802]
* Ccnh (116083410): cyclin-H isoform X1 [K06634]
* Rpa1 (116078699): replication protein A 70 kDa DNA-binding subunit [K07466]
* Ddb2 (116090466): DNA damage-binding protein 2 isoform X1 [K10140]
* Ercc8 (116083752): DNA excision repair protein ERCC-8 isoform X1 [K10570]
* Cul4a (116068929): cullin-4A [K10609]
* Cul4b (116091284): cullin-4B [K10609]
* Ddb1 (116103557): DNA damage-binding protein 1 [K10610]
* Rpa2 (116096772): replication protein A 32 kDa subunit [K10739]
* Rpa3 (116098571): replication protein A 14 kDa subunit [K10740]
* Lig1 (116101660): DNA ligase 1 isoform X1 [K10747; EC 6.5.1.1, 6.5.1.6, 6.5.1.7]
* Rfc1 (116071045): replication factor C subunit 1 isoform X1 [K10754]
* Rfc2 (116068508): replication factor C subunit 2 [K10755]
* Rfc4 (116085750): replication factor C subunit 4 [K10755]
* Rfc5 (116068285): replication factor C subunit 5 [K10756]
* Rfc3 (116068823): replication factor C subunit 3 isoform X1 [K10756]
* Xpc (116099272): DNA repair protein complementing XP-C cells [K10838]
* Rad23a (116069726): UV excision repair protein RAD23 homolog A isoform X1 [K10839]
* Rad23b (116096033): UV excision repair protein RAD23 homolog B isoform X1 [K10839]
* Cetn2 (116085879): centrin-2 [K10840]
* Ercc6 (116084276): DNA excision repair protein ERCC-6 [K10841]
* Mnat1 (116080729): CDK-activating kinase assembly factor MAT1 [K10842]
* Ercc3 (116086950): general transcription and DNA repair factor IIH helicase subunit XPB [K10843; EC 5.6.2.4]
* Ercc2 (116101751): general transcription and DNA repair factor IIH helicase subunit XPD [K10844; EC 5.6.2.3]
* Gtf2h5 (116079234): general transcription factor IIH subunit 5 [K10845]
* Ercc5 (116089426): DNA repair protein complementing XP-G cells [K10846]
* Xpa (116095960): DNA repair protein complementing XP-A cells [K10847]
* Ercc4 (116085410): DNA repair endonuclease XPF isoform X1 [K10848; EC 3.1.-.-]
* Ercc1 (116101750): DNA excision repair protein ERCC-1 isoform X1 [K10849]
* Polr2m (116072417): protein GRINL1A [K21987]
* Uvssa (116069834): UV-stimulated scaffold protein A [K23720]
